Organism: Oceanobacillus zhaokaii. Proteins placed by automatic annotation (unreviewed entries).

Sub-pathway: L-glutamate 5-semialdehyde from L-glutamate
Step 1 of 2: glutamate 5-kinase (EC 2.7.2.11). Genes: proB (CUC15_06625, A0A345PF29)
  L-glutamate + ATP = L-glutamyl 5-phosphate + ADP [RHEA:14877]
Step 2 of 2: glutamate-5-semialdehyde dehydrogenase (EC 1.2.1.41). Genes: proA (CUC15_06630, A0A345PF30)
  L-glutamate 5-semialdehyde + phosphate + NADP(+) = L-glutamyl 5-phosphate + NADPH + H(+) [RHEA:19541]

Sub-pathway: L-glutamate 5-semialdehyde from L-ornithine
Step 1 of 1: ornithine aminotransferase (EC 2.6.1.13). Genes: rocD (CUC15_07420, A0A345PFH3)
  a 2-oxocarboxylate + L-ornithine = L-glutamate 5-semialdehyde + an L-alpha-amino acid [RHEA:13877]

Sub-pathway: L-proline from L-glutamate 5-semialdehyde
Step 1 of 1: pyrroline-5-carboxylate reductase (EC 1.5.1.2). Genes: proC (CUC15_08165, A0A345PFW0)
  L-proline + NAD(+) = (S)-1-pyrroline-5-carboxylate + NADH + 2 H(+) [RHEA:14105]
  L-proline + NADP(+) = (S)-1-pyrroline-5-carboxylate + NADPH + 2 H(+) [RHEA:14109]
Step 1 of 1: pyrroline-5-carboxylate reductase (EC 1.5.1.2). Genes: proC (CUC15_00075, A0A345PBX3)
  L-proline + NADP(+) = (S)-1-pyrroline-5-carboxylate + NADPH + 2 H(+) [RHEA:14109]
  L-proline + NAD(+) = (S)-1-pyrroline-5-carboxylate + NADH + 2 H(+) [RHEA:14105]

Pathway: L-proline biosynthesis (amino-acid biosynthesis) in Oceanobacillus zhaokaii.
